Organism: Nocardioides piscis. Proteins placed by automatic annotation (unreviewed entries).

Other members. Genes: G7071_01990 (A0A6G7YC98)

Pathway: protein glycosylation (protein modification) in Nocardioides piscis.
